Galactose metabolism - Geobacillus thermoleovorans KCTC 3570
KEGG pathway gtk00052
Organism: Geobacillus thermoleovorans KCTC 3570 (Prokaryotes > Bacteria > Bacilli > Geobacillus)
Projected from a reference pathway through KEGG orthologs, so not all of it need apply to this organism.
Class: Metabolism > Carbohydrate metabolism

Galactose degradation, Leloir pathway, galactose => alpha-D-glucose-1P (module M00632, complete in this genome)
(1) D-Galactose <=> alpha-D-Galactose (R10619, EC 5.1.3.3). Catalysed by aldose 1-epimerase: GT3570_08935.
(2) alpha-D-Galactose => alpha-D-Galactose 1-phosphate. ATP + alpha-D-Galactose <=> ADP + alpha-D-Galactose 1-phosphate (R01092, EC 2.7.1.6). Catalysed by galactokinase: GT3570_10235.
(3) alpha-D-Galactose 1-phosphate + UDP-glucose <=> UDP-alpha-D-galactose + D-Glucose 1-phosphate. UDP-glucose + alpha-D-Galactose 1-phosphate <=> D-Glucose 1-phosphate + UDP-alpha-D-galactose (R00955, EC 2.7.7.12). Catalysed by UDPglucose--hexose-1-phosphate uridylyltransferase: GT3570_10225.
(4) UDP-alpha-D-galactose <=> UDP-glucose. UDP-glucose <=> UDP-alpha-D-galactose (R00291, EC 5.1.3.2). Catalysed by UDP-glucose 4-epimerase: GT3570_10230, GT3570_16145, GT3570_15220.

Further reactions
* D-Tagatose 6-phosphate <=> D-Tagatose 1,6-bisphosphate. D-Tagatose 6-phosphate + ATP <=> D-Tagatose 1,6-bisphosphate + ADP (R03236, EC 2.7.1.11). Catalysed by 6-phosphofructokinase 1: GT3570_13435.
* D-Tagatose 6-phosphate <=> D-Tagatose 1,6-bisphosphate. CTP + D-Tagatose 6-phosphate <=> CDP + D-Tagatose 1,6-bisphosphate (R03237, EC 2.7.1.11). Catalysed by 6-phosphofructokinase 1: GT3570_13435.
* D-Tagatose 6-phosphate <=> D-Tagatose 1,6-bisphosphate. UTP + D-Tagatose 6-phosphate <=> UDP + D-Tagatose 1,6-bisphosphate (R03238, EC 2.7.1.11). Catalysed by 6-phosphofructokinase 1: GT3570_13435.
* D-Tagatose 6-phosphate <=> D-Tagatose 1,6-bisphosphate. ITP + D-Tagatose 6-phosphate <=> IDP + D-Tagatose 1,6-bisphosphate (R03239, EC 2.7.1.11). Catalysed by 6-phosphofructokinase 1: GT3570_13435.
* alpha-D-Glucose <=> alpha-D-Glucose 6-phosphate. ATP + alpha-D-Glucose <=> ADP + alpha-D-Glucose 6-phosphate (R01786, EC 2.7.1.2). Catalysed by glucokinase: GT3570_11850.
* alpha-D-Galactosyl-(1->3)-1D-myo-inositol <=> D-Galactose + myo-Inositol. alpha-D-Galactosyl-(1->3)-1D-myo-inositol + H2O <=> myo-Inositol + D-Galactose (R01194, EC 3.2.1.22). Catalysed by alpha-galactosidase: GT3570_10245.
* Raffinose => Sucrose. Raffinose + H2O <=> D-Galactose + Sucrose (R01103, EC 3.2.1.22). Catalysed by alpha-galactosidase: GT3570_10245.
* Sucrose => D-Glucose + D-Fructose. Sucrose + H2O <=> D-Fructose + D-Glucose (R00801, EC 3.2.1.20, 3.2.1.26). Catalysed by alpha-glucosidase: GT3570_02955; beta-fructofuranosidase: GT3570_16865.
* Raffinose => Melibiose. Raffinose + H2O <=> Melibiose + D-Fructose (R02410, EC 3.2.1.26). Catalysed by beta-fructofuranosidase: GT3570_16865.
* Melibiose => D-Galactose + D-Glucose. Melibiose + H2O <=> D-Galactose + D-Glucose (R01101, EC 3.2.1.22). Catalysed by alpha-galactosidase: GT3570_10245.
* Stachyose => D-Galactose + Raffinose. Stachyose + H2O <=> Raffinose + D-Galactose (R03634, EC 3.2.1.22). Catalysed by alpha-galactosidase: GT3570_10245.
* Stachyose => D-Gal alpha 1->6D-Gal alpha 1->6D-Glucose. Stachyose + H2O <=> D-Gal alpha 1->6D-Gal alpha 1->6D-Glucose + D-Fructose (R03635, EC 3.2.1.26). Catalysed by beta-fructofuranosidase: GT3570_16865.
* D-Gal alpha 1->6D-Gal alpha 1->6D-Glucose => Melibiose + D-Galactose. D-Gal alpha 1->6D-Gal alpha 1->6D-Glucose + H2O <=> D-Galactose + Melibiose (R05549, EC 3.2.1.22). Catalysed by alpha-galactosidase: GT3570_10245.
* D-Glucose 1-phosphate <=> UDP-glucose. UTP + D-Glucose 1-phosphate <=> Diphosphate + UDP-glucose (R00289, EC 2.7.7.9). Catalysed by UTP--glucose-1-phosphate uridylyltransferase: GT3570_16025.
* D-Glucose 1-phosphate <=> alpha-D-Glucose 6-phosphate (R00959, EC 5.4.2.2). Catalysed by phosphoglucomutase: GT3570_02625; phosphomannomutase / phosphoglucomutase: GT3570_01810.
* 3-beta-D-Galactosyl-sn-glycerol <=> Glycerol + D-Galactose. 3-beta-D-Galactosyl-sn-glycerol + H2O <=> D-Galactose + Glycerol (R01104, EC 3.2.1.22). Catalysed by alpha-galactosidase: GT3570_10245.
* Epimelibiose <=> D-Mannose + D-Galactose. Epimelibiose + H2O <=> D-Mannose + D-Galactose (R01329, EC 3.2.1.22). Catalysed by alpha-galactosidase: GT3570_10245.
* Melibiitol <=> D-Sorbitol + D-Galactose. Melibiitol + H2O <=> D-Sorbitol + D-Galactose (R02926, EC 3.2.1.22). Catalysed by alpha-galactosidase: GT3570_10245.

Modules complete in this genome
* Galactose degradation, Leloir pathway, galactose => alpha-D-glucose-1P (M00632)
* UDP-Gal biosynthesis, Gal => UDP-Gal (M00554)
